Organism: Bacteroides faecalis. Proteins placed by automatic annotation (unreviewed entries).

Sub-pathway: (S)-dihydroorotate from bicarbonate
Step 1 of 3: carbamoyl-phosphate synthase (glutamine-hydrolyzing) (EC 6.3.5.5); glutaminase (EC 3.5.1.2). Genes: carA (KGMB02408_07410, A0A401LQF9)
  hydrogencarbonate + L-glutamine + 2 ATP + H2O = carbamoyl phosphate + L-glutamate + 2 ADP + phosphate + 2 H(+) [RHEA:18633]
  L-glutamine + H2O = L-glutamate + NH4(+) [RHEA:15889]
Step 2 of 3: aspartate carbamoyltransferase (EC 2.1.3.2). Genes: pyrB (KGMB02408_40220, A0A401M008)
  carbamoyl phosphate + L-aspartate = N-carbamoyl-L-aspartate + phosphate + H(+) [RHEA:20013]

Sub-pathway: orotate from (S)-dihydroorotate (NAD(+) route)
Step 1 of 1: dihydroorotate dehydrogenase (NAD(+)) (EC 1.3.1.14). Genes: pyrD (KGMB02408_33370, A0A401LY12)
  (S)-dihydroorotate + NAD(+) = orotate + NADH + H(+) [RHEA:13513]
  (S)-dihydroorotate + A = orotate + AH2 [RHEA:18073]

Sub-pathway: UMP from orotate
Step 1 of 2: orotate phosphoribosyltransferase (EC 2.4.2.10). Genes: pyrE (KGMB02408_23620, A0A401LV77)
  orotidine 5'-phosphate + diphosphate = orotate + 5-phospho-alpha-D-ribose 1-diphosphate [RHEA:10380]
Step 2 of 2: orotidine-5'-phosphate decarboxylase (EC 4.1.1.23). Genes: pyrF (KGMB02408_11090, A0A401LRP4)
  orotidine 5'-phosphate + H(+) = UMP + CO2 [RHEA:11596]

Not placed at a step:
Member: dihydrouracil dehydrogenase (NAD(+)) (EC 1.3.1.1). Genes: KGMB02408_31410 (A0A401LXA8)
  5,6-dihydrothymine + NAD(+) = thymine + NADH + H(+) [RHEA:28791]
  5,6-dihydrouracil + NAD(+) = uracil + NADH + H(+) [RHEA:20189]
Other members. Genes: pyrK (KGMB02408_33380, A0A401LY08)

Pathway: UMP biosynthesis via de novo pathway (pyrimidine metabolism) in Bacteroides faecalis.
